Clusters of the STRING functional association network
Organism: Gossypium raimondii
Each line gives the genes, then the name.

A0A0D2Q9W8, A0A0D2QMQ8, A0A0D2QQH7, A0A0D2QSJ1, A0A0D2RKI4, A0A0D2SAN5, A0A0D2SIA6, A0A0D2U6H8, A0A0D2UVD8, A0A0D2VE82 -> Mixed, incl. TPMT family, and Polyketide cyclase/dehydrase-like ORF3
A0A0D2Q9W8, A0A0D2QMQ8, A0A0D2QQH7, A0A0D2RKI4, A0A0D2U6H8 -> Mixed, incl. TPMT family, and Protein of unknown function DUF3007
A0A0D2LZ89, A0A0D2QS13, A0A0D2RQG4, A0A0D2RVZ2, A0A0D2S8J4, A0A0D2T0R6 -> Cytochrome b6f complex assembly
LSM4, LSM8, LSM3, A0A0D2P698, LSM5, A0A0D2QWG3, A0A0D2S8G1, LSM5-2, LSM4-2, LSM3-2 -> U6 snRNP
A0A0D2P8W0, A0A0D2PAE3, A0A0D2PAJ1, A0A0D2QEI1, A0A0D2QIH7, A0A0D2RXB4, A0A0D2U4C5, A0A0D2W0L8 -> Mixed, incl. S-layer homology domain, and PAM68-like
LSM4, LSM8, A0A0D2P698, LSM5, A0A0D2QWG3 -> U6 snRNP
A0A0D2P4T7, A0A0D2Q3H6, A0A0D2Q6V1, A0A0D2QUP4, A0A0D2S0G9, A0A0D2S3B2, A0A0D2S7F5, A0A0D2SRN5, A0A0D2T451, A0A0D2TB05, A0A0D2TDF2, A0A0D2TK31, A0A0D2TK32, A0A0D2TMK4, A0A0D2W5Z9 -> Plastid-lipid-associated protein, and Photosystem I assembly
A0A0D2Q3H6, A0A0D2Q6V1, A0A0D2S0G9, A0A0D2S3B2, A0A0D2SRN5, A0A0D2T451 -> Plastid-lipid-associated protein
A0A0D2P4T7, A0A0D2QUP4, A0A0D2TK31, A0A0D2TMK4, A0A0D2W5Z9 -> Mixed, incl. Animal organ morphogenesis, and Stromal side of plastid thylakoid membrane
A0A0D2LUT9, A0A0D2N3V7, A0A0D2NUF2, A0A0D2NVN6, A0A0D2PR91, A0A0D2PYQ9, A0A0D2Q2B3, A0A0D2Q2S4, A0A0D2QAL6, A0A0D2QDX0, A0A0D2QFL5, A0A0D2QFT7, A0A0D2QZN2, A0A0D2R0Y2, A0A0D2R0Y5, A0A0D2R6P9, A0A0D2R6R6, A0A0D2R823, A0A0D2R8H7, A0A0D2RP44, A0A0D2RY27, A0A0D2S9B1, A0A0D2SI22, A0A0D2SIH9, A0A0D2SKD2, A0A0D2SPE5, A0A0D2STU4, A0A0D2SWQ3, A0A0D2SYQ8, A0A0D2T1X9, A0A0D2TEA0, A0A0D2TLY2, A0A0D2TVH3, A0A0D2TVU9, A0A0D2U1K9, A0A0D2U4W6, A0A0D2U902, A0A0D2UAD3, A0A0D2UCF7, A0A0D2UUU1, A0A0D2UVK0, A0A0D2V0L4, A0A0D2VD50, A0A0D2VIN9, A0A0D2VK41, A0A0D2VZW9, A0A0D2W0D2, A0A0D2W8C7 -> Mixed, incl. Pentapeptide repeat, and Photosynthetic electron transport in photosystem I
A0A0D2NVN6, A0A0D2PR91, A0A0D2PYQ9, A0A0D2QAL6, A0A0D2QDX0, A0A0D2QFL5, A0A0D2QZN2, A0A0D2R0Y2, A0A0D2R0Y5, A0A0D2R823, A0A0D2RP44, A0A0D2S9B1, A0A0D2SI22, A0A0D2SIH9, A0A0D2SPE5, A0A0D2STU4, A0A0D2SWQ3, A0A0D2SYQ8, A0A0D2T1X9, A0A0D2TEA0, A0A0D2TLY2, A0A0D2U1K9, A0A0D2U4W6, A0A0D2U902, A0A0D2UUU1, A0A0D2UVK0, A0A0D2VIN9, A0A0D2VK41, A0A0D2VZW9, A0A0D2W8C7 -> Mixed, incl. Pentapeptide repeat, and Photosynthetic electron transport in photosystem I
A0A0D2PYQ9, A0A0D2QDX0, A0A0D2QFL5, A0A0D2QZN2, A0A0D2R823, A0A0D2RP44, A0A0D2S9B1, A0A0D2SIH9, A0A0D2SWQ3, A0A0D2T1X9, A0A0D2TLY2, A0A0D2U1K9, A0A0D2U902, A0A0D2UVK0, A0A0D2VIN9, A0A0D2VK41, A0A0D2W8C7 -> Mixed, incl. Protein PROTON GRADIENT REGULATION 5, and PGR5-like protein 1
A0A0D2PYQ9, A0A0D2QZN2, A0A0D2R823, A0A0D2RP44, A0A0D2U902, A0A0D2VK41 -> PGR5-like protein 1, and Protein PROTON GRADIENT REGULATION 5
A0A0D2QFL5, A0A0D2SIH9, A0A0D2U1K9, A0A0D2VIN9, A0A0D2W8C7 -> Mixed, incl. Beta-carotene isomerase D27-like, and Protein FAM210A/B-like
A0A0D2NVN6, A0A0D2PR91, A0A0D2QAL6, A0A0D2R0Y2, A0A0D2R0Y5, A0A0D2SI22, A0A0D2SPE5, A0A0D2STU4, A0A0D2SYQ8, A0A0D2TEA0, A0A0D2U4W6, A0A0D2UUU1, A0A0D2VZW9 -> Mixed, incl. Pentapeptide repeat containing protein TL17-like, and NAD(P)H-binding
A0A0D2PR91, A0A0D2R0Y2, A0A0D2R0Y5, A0A0D2SI22, A0A0D2STU4, A0A0D2U4W6, A0A0D2VZW9 -> Mixed, incl. Pentapeptide repeat containing protein TL17-like, and Heteropolysaccharide binding
A0A0D2LUT9, A0A0D2NUF2, A0A0D2Q2B3, A0A0D2Q2S4, A0A0D2QFT7, A0A0D2R6P9, A0A0D2R6R6, A0A0D2R8H7, A0A0D2RY27, A0A0D2SKD2, A0A0D2TVH3, A0A0D2TVU9, A0A0D2UAD3, A0A0D2UCF7, A0A0D2V0L4, A0A0D2VD50, A0A0D2W0D2 -> Mixed, incl. Photosystem II assembly, and Redoxin
A0A0D2LUT9, A0A0D2NUF2, A0A0D2Q2B3, A0A0D2R6P9, A0A0D2R6R6, A0A0D2R8H7, A0A0D2SKD2, A0A0D2TVH3, A0A0D2V0L4, A0A0D2W0D2 -> Mixed, incl. Photosystem II assembly, and PAM68-like
A0A0D2NUF2, A0A0D2Q2B3, A0A0D2SKD2, A0A0D2V0L4, A0A0D2W0D2 -> Mixed, incl. Cyclophilin-type peptidyl-prolyl cis-trans isomerase, E. coli cyclophilin A-like, and Photosystem II repair
A0A0D2Q2S4, A0A0D2RY27, A0A0D2TVU9, A0A0D2UAD3, A0A0D2UCF7, A0A0D2VD50 -> Mixed, incl. Redoxin, and Regulation of fatty acid oxidation
A0A0D2MRT7, A0A0D2N3Z6, A0A0D2NYW5, A0A0D2PXS7, A0A0D2Q3V7, A0A0D2QIF0, A0A0D2QJ28, A0A0D2QR86, A0A0D2RUJ9, A0A0D2RW87, A0A0D2S3J6, A0A0D2SJL4, A0A0D2SM49, A0A0D2SSQ2, A0A0D2TND4, A0A0D2TQH4, A0A0D2TXR5, A0A0D2U186, A0A0D2VAB4, A0A0D2VAV1 -> Mixed, incl. Protein storage vacuole membrane, and Microgametogenesis
A0A0D2MRT7, A0A0D2N3Z6, A0A0D2NYW5, A0A0D2PXS7, A0A0D2QIF0, A0A0D2QR86, A0A0D2S3J6, A0A0D2SM49, A0A0D2SSQ2, A0A0D2VAB4 -> Mixed, incl. Protein storage vacuole membrane, and SET domain-containing protein 9
A0A0D2N3Z6, A0A0D2QIF0, A0A0D2QR86, A0A0D2SM49, A0A0D2SSQ2 -> Protein storage vacuole membrane, and Protein import into nucleus
A0A0D2Q3V7, A0A0D2QJ28, A0A0D2RUJ9, A0A0D2RW87, A0A0D2SJL4, A0A0D2TND4, A0A0D2TQH4, A0A0D2TXR5, A0A0D2U186, A0A0D2VAV1 -> Mixed, incl. Multidrug and toxic compound extrusion family, eukaryotic, and Microgametogenesis
A0A0D2RUJ9, A0A0D2TND4, A0A0D2TXR5, A0A0D2U186, A0A0D2VAV1 -> Mixed, incl. CCT motif, and Ethylene-responsive transcription factor
A0A0D2LWQ7, A0A0D2M8I4, A0A0D2N2G0, A0A0D2N4B0, A0A0D2N705, A0A0D2NIV6, A0A0D2NRN7, A0A0D2NVD1, A0A0D2P0M1, A0A0D2Q065, A0A0D2Q7G9, A0A0D2QXZ3, A0A0D2RAV1, A0A0D2RBL2, A0A0D2RIC8, A0A0D2RU84, A0A0D2S1Z7, A0A0D2S297, A0A0D2S298, A0A0D2S8N7, A0A0D2SBQ0, A0A0D2SCH6, A0A0D2SDJ5, A0A0D2SH18, A0A0D2SHA3, A0A0D2SQV2, A0A0D2SSP2, A0A0D2SVF2, A0A0D2SW18, A0A0D2T3L7, A0A0D2T400, A0A0D2TDM9, A0A0D2TUN6, A0A0D2TY44, A0A0D2TZI0, A0A0D2U9T3, A0A0D2UGI8, A0A0D2UL32, A0A0D2UP78, A0A0D2UUJ9, A0A0D2UZ10, A0A0D2V2C2, A0A0D2V3K7, A0A0D2V9C6, A0A0D2VEH1, A0A0D2VGP6, A0A0D2W1T8 -> Mixed, incl. Glycosyl transferase, family 31, and Glycosyltransferase BC10-like
A0A0D2LWQ7, A0A0D2M8I4, A0A0D2N4B0, A0A0D2N705, A0A0D2NIV6, A0A0D2NRN7, A0A0D2P0M1, A0A0D2Q7G9, A0A0D2QXZ3, A0A0D2RIC8, A0A0D2S1Z7, A0A0D2S298, A0A0D2S8N7, A0A0D2SBQ0, A0A0D2SCH6, A0A0D2SDJ5, A0A0D2SHA3, A0A0D2SSP2, A0A0D2SW18, A0A0D2T400, A0A0D2TDM9, A0A0D2TY44, A0A0D2U9T3, A0A0D2UP78, A0A0D2UUJ9, A0A0D2V3K7, A0A0D2VGP6, A0A0D2W1T8 -> Mixed, incl. Glycosyl transferase, family 31, and Glycosyltransferase-like KOBITO 1
A0A0D2LWQ7, A0A0D2M8I4, A0A0D2N4B0, A0A0D2N705, A0A0D2NRN7, A0A0D2Q7G9, A0A0D2QXZ3, A0A0D2RIC8, A0A0D2S1Z7, A0A0D2S298, A0A0D2S8N7, A0A0D2SBQ0, A0A0D2SCH6, A0A0D2SDJ5, A0A0D2SSP2, A0A0D2SW18, A0A0D2TDM9, A0A0D2U9T3, A0A0D2UP78, A0A0D2UUJ9, A0A0D2V3K7, A0A0D2VGP6, A0A0D2W1T8 -> Mixed, incl. Domain of unknown function DUF4094, and Glycosyltransferase-like KOBITO 1
A0A0D2LWQ7, A0A0D2N4B0, A0A0D2N705, A0A0D2NRN7, A0A0D2Q7G9, A0A0D2QXZ3, A0A0D2RIC8, A0A0D2S1Z7, A0A0D2S298, A0A0D2S8N7, A0A0D2SBQ0, A0A0D2SDJ5, A0A0D2SW18, A0A0D2UUJ9, A0A0D2V3K7, A0A0D2VGP6, A0A0D2W1T8 -> Mixed, incl. Glycosyltransferase-like KOBITO 1, and Domain of unknown function DUF4094
A0A0D2LWQ7, A0A0D2RIC8, A0A0D2S298, A0A0D2UUJ9, A0A0D2W1T8 -> Mixed, incl. Glycosyltransferase family 92, and Jlp2/Ccd25
A0A0D2NRN7, A0A0D2Q7G9, A0A0D2S1Z7, A0A0D2S8N7, A0A0D2SBQ0 -> Mixed, incl. Glycosyltransferase family 92, and Rubisco LSMT substrate-binding
A0A0D2MSZ9, A0A0D2NT35, A0A0D2PTC7, A0A0D2Q0A4, A0A0D2QPS0, A0A0D2R1K3, A0A0D2S960, A0A0D2SDS2, LSM1-3, A0A0D2STW4, A0A0D2SWD0, A0A0D2TCZ0, A0A0D2VY85 -> Mixed, incl. Dcp1-like decapping family, and D-aminoacyl-tRNA deacylase
A0A0D2N2G0, A0A0D2NVD1, A0A0D2Q065, A0A0D2RAV1, A0A0D2RU84, A0A0D2SH18, A0A0D2SVF2, A0A0D2TZI0, A0A0D2UGI8, A0A0D2UL32, A0A0D2UZ10, A0A0D2V2C2, A0A0D2V9C6 -> Mixed, incl. Proteinase inhibitor I25, cystatin, conserved site, and Protein EARLY FLOWERING 4
A0A0D2N2G0, A0A0D2TZI0, A0A0D2UGI8, A0A0D2UL32, A0A0D2V9C6 -> Cystatin, and Ribosomal L18 of archaea, bacteria, mitoch. and chloroplast
A0A0D2Q065, A0A0D2RAV1, A0A0D2SH18, A0A0D2UZ10, A0A0D2V2C2 -> Protein EARLY FLOWERING 4, and Protein SPIRAL1-like
A0A0D2LVA3, A0A0D2M7X9, A0A0D2NJV5, A0A0D2PFV5, A0A0D2PKT0, A0A0D2PVU1, A0A0D2PZE1, A0A0D2Q2S7, A0A0D2Q3B2, A0A0D2Q744, A0A0D2QH65, A0A0D2QJA6, A0A0D2QVR1, A0A0D2R2S3, A0A0D2R4J9, A0A0D2R5P0, A0A0D2RD80, A0A0D2REE1, A0A0D2RFM7, A0A0D2S3S0, A0A0D2SCF3, A0A0D2SFJ7, A0A0D2SL72, A0A0D2SNN6, A0A0D2SU42, A0A0D2SUD9, A0A0D2SZ40, A0A0D2T333, A0A0D2T789, A0A0D2T8F4, A0A0D2TF04, A0A0D2TH32, A0A0D2TSB2, A0A0D2U0S0, A0A0D2UIV7, A0A0D2UJB6, A0A0D2UMM6, A0A0D2V5Q4, A0A0D2VAC1, A0A0D2VDE8, A0A0D2VG89, A0A0D2VZ68, A0A0D2W4T1, A0A0D2W8S4, A0A0D2W8T6 -> Mixed, incl. Uncharacterised conserved protein UCP030333, DNA/RNA-binding Alba-related, and Ubiquitin system component CUE
A0A0D2PVU1, A0A0D2PZE1, A0A0D2Q2S7, A0A0D2Q744, A0A0D2QH65, A0A0D2R4J9, A0A0D2S3S0, A0A0D2SCF3, A0A0D2SZ40, A0A0D2T333, A0A0D2T789, A0A0D2T8F4, A0A0D2TSB2, A0A0D2U0S0, A0A0D2UJB6, A0A0D2UMM6, A0A0D2VG89, A0A0D2VZ68, A0A0D2W8T6 -> Mixed, incl. DMRTA motif, and Protein LHCP TRANSLOCATION DEFECT-like
A0A0D2NT35, A0A0D2QPS0, A0A0D2R1K3, A0A0D2SDS2, A0A0D2SWD0, A0A0D2TCZ0 -> Dcp1-like decapping family, and NADHX epimerase activity
A0A0D2PVU1, A0A0D2Q2S7, A0A0D2QH65, A0A0D2R4J9, A0A0D2SCF3, A0A0D2T333, A0A0D2T789, A0A0D2T8F4, A0A0D2U0S0, A0A0D2UJB6, A0A0D2UMM6, A0A0D2W8T6 -> Mixed, incl. Protein LHCP TRANSLOCATION DEFECT-like, and DMRTA motif
A0A0D2QH65, A0A0D2SCF3, A0A0D2U0S0, A0A0D2UJB6, A0A0D2UMM6 -> Mixed, incl. Protein LHCP TRANSLOCATION DEFECT-like, and CUE domain
